Histidine biosynthesis in Bizionia M204

Genome GCF_023205095.1 (Bacteroidota); 10 of 11 orthologous groups present.

- PrsA, Phosphoribosylpyrophosphate synthetase (COG0462; EC 2.7.6.1): GMA17_RS14405 (WP_248397376.1, 313 aa)
  D-ribose 5-phosphate + ATP = 5-phospho-alpha-D-ribose 1-diphosphate + AMP + H(+)
- HisG, ATP phosphoribosyltransferase (COG0040; EC 2.4.2.17): GMA17_RS04475 (WP_248399542.1, 285 aa)
  1-(5-phospho-beta-D-ribosyl)-ATP + diphosphate = 5-phospho-alpha-D-ribose 1-diphosphate + ATP
- HisI2, Phosphoribosyl-ATP pyrophosphohydrolase (COG0140; EC 3.6.1.31): GMA17_RS04510 (WP_248399575.1, 199 aa)
  1-(5-phospho-beta-D-ribosyl)-ATP + H2O = 1-(5-phospho-beta-D-ribosyl)-5'-AMP + diphosphate + H(+)
- HisI1, Phosphoribosyl-AMP cyclohydrolase (COG0139; EC 3.5.4.19): GMA17_RS04510 (WP_248399575.1, 199 aa)
  1-(5-phospho-beta-D-ribosyl)-5'-AMP + H2O = 1-(5-phospho-beta-D-ribosyl)-5-[(5-phospho-beta-D-ribosylamino)methylideneamino]imidazole-4-carboxamide
- HisA, Phosphoribosylformimino-5-aminoimidazole carboxamide ribonucleotide (ProFAR) isomerase (COG0106; EC 5.3.1.16): GMA17_RS04500 (WP_248399571.1, 248 aa)
  1-(5-phospho-beta-D-ribosyl)-5-[(5-phospho-beta-D-ribosylamino)methylideneamino]imidazole-4-carboxamide = 5-[(5-phospho-1-deoxy-D-ribulos-1-ylimino)methylamino]-1-(5-phospho-beta-D-ribosyl)imidazole-4-carboxamide
- HisF, Imidazole glycerol-phosphate, synthase subunit (COG0107; EC 4.3.2.10): GMA17_RS04505 (WP_248399573.1, 252 aa)
  5-[(5-phospho-1-deoxy-D-ribulos-1-ylimino)methylamino]-1-(5-phospho-beta-D-ribosyl)imidazole-4-carboxamide + L-glutamine = D-erythro-1-(imidazol-4-yl)glycerol 3-phosphate + 5-amino-1-(5-phospho-beta-D-ribosyl)imidazole-4-carboxamide + L-glutamate + H(+)
- HisH, Imidazole glycerol-phosphate synthase, glutamine amidotransferase subunit (COG0118; EC 4.3.2.10): GMA17_RS04495 (WP_248399569.1, 193 aa)
  5-[(5-phospho-1-deoxy-D-ribulos-1-ylimino)methylamino]-1-(5-phospho-beta-D-ribosyl)imidazole-4-carboxamide + L-glutamine = D-erythro-1-(imidazol-4-yl)glycerol 3-phosphate + 5-amino-1-(5-phospho-beta-D-ribosyl)imidazole-4-carboxamide + L-glutamate + H(+)
- HisB2, Imidazole glycerol-phosphate dehydratase (COG0131; EC 4.2.1.19): GMA17_RS04490 (WP_248399549.1, 377 aa)
  D-erythro-1-(imidazol-4-yl)glycerol 3-phosphate = 3-(imidazol-4-yl)-2-oxopropyl phosphate + H2O
- HisB1/GmhB, Histidinol phosphatase, HAD superfamily (COG0241; EC 3.1.3.15): GMA17_RS04490 (WP_248399549.1, 377 aa)
  L-histidinol phosphate + H2O = L-histidinol + phosphate
- HisD, Histidinol dehydrogenase (COG0141; EC 1.1.1.23): GMA17_RS04480 (WP_248399544.1, 428 aa)
  L-histidinol + 2 NAD(+) + H2O = L-histidine + 2 NADH + 3 H(+)
Not found in this genome: HIS2 (COG1387)
